Styrene degradation - Novosphingobium ginsenosidimutans
KEGG pathway ngf00643
Organism: Novosphingobium ginsenosidimutans (Prokaryotes > Bacteria > Alphaproteobacteria > Novosphingobium)
The steps and any description are KEGG's general ones. This genome's genes are matched to them by orthology.
Class: Metabolism > Xenobiotics biodegradation and metabolism

## Reactions
- 4-Maleylacetoacetate <=> 4-Fumarylacetoacetate (R03181, EC 5.2.1.2). Catalysed by maleylacetoacetate isomerase: maiA (FRF71_01675).
- 4-Fumarylacetoacetate => Fumarate + Acetoacetate. Acetoacetate + Fumarate <=> 4-Fumarylacetoacetate + H2O (R01364, EC 3.7.1.2). Catalysed by fumarylacetoacetate (FAA) hydrolase: FRF71_01665.
- Acrylamide => Acrylic acid. Acrylic acid + Ammonia <=> Acrylamide + H2O (R05551, EC 3.5.1.4). Catalysed by amidase: FRF71_08865.
- Phenylacetaldehyde => Phenylacetic acid. Phenylacetaldehyde + NAD+ + H2O <=> Phenylacetic acid + NADH + H+ (R02536, EC 1.2.1.39). Catalysed by phenylacetaldehyde dehydrogenase: FRF71_11015.
- 2-Phenylacetamide => Phenylacetic acid. 2-Phenylacetamide + H2O <=> Phenylacetic acid + Ammonia (R02540, EC 3.5.1.4). Catalysed by amidase: FRF71_08865.
